Cobalamin transport and metabolism - Ctenocephalides felis (cat flea)
KEGG pathway cfel04980
Organism: Ctenocephalides felis (cat flea) (Eukaryotes > Animals > Insects > other Insecta)
Projected from a reference pathway through KEGG orthologs, so not all of it need apply to this organism.
Class: Organismal Systems > Digestive system

## Interactions and regulation (reference wiring, genes placed by orthology)
* Key: -> activation, -| inhibition, => induced expression, =| repressed expression, --- binding, -+- dissociation, ..> indirect effect, -/- lost interaction, ... state change.
* Cob(II)alamin --- 113385449 [MMADHC]
* Cob(II)alamin -> 113385449 [MMADHC] (binding/association)
* 113385449 [MMADHC] ... Cob(II)alamin

## Genes
* 113385449: methylmalonic aciduria and homocystinuria type D homolog, mitochondrial-like [K26006]
* 113370556: zinc finger protein 76-like [K20828]
* 113370659: zinc finger protein 76-like [K20828]
* 113371065: zinc finger protein 76-like [K20828]
* 113374060: peroxiredoxin 1-like [K13279; EC 1.11.1.24]
